FMN biosynthesis in Vibrio scophthalmi

Class: Cofactor biosynthesis. Proteins placed by automatic annotation (unreviewed entries).

Sub-pathway: FMN from riboflavin (ATP route)
Step 1 of 1: riboflavin kinase (EC 2.7.1.26); FAD synthase (EC 2.7.7.2). Genes: ribF (VSVS05_02234, A0A1B1NLN5)
  riboflavin + ATP = FMN + ADP + H(+) [RHEA:14357]
  FMN + ATP + H(+) = FAD + diphosphate [RHEA:17237]
